A KEGG organism pathway
Organism: Xenorhabdus stockiae (Prokaryotes > Bacteria > Enterobacteria > Xenorhabdus)
Genes are placed on KEGG's reference pathway by orthology. The organism may not use every step.
Only part of this genome's gene assignments is listed here.

[Genes]
- sbcB (AB0856_002593): exodeoxyribonuclease I [K01141; EC 3.1.11.1]
- ligB (AB0856_000210): DNA ligase (NAD+) [K01972; EC 6.5.1.2]
- ligA (AB0856_001251): DNA ligase (NAD+) [K01972; EC 6.5.1.2]
- dnaE (AB0856_003448): DNA polymerase III subunit alpha [K02337; EC 2.7.7.7]
- dnaN (AB0856_000002): DNA polymerase III subunit beta [K02338; EC 2.7.7.7]
- holB (AB0856_002575): DNA polymerase III subunit delta' [K02341; EC 2.7.7.7]
- dnaQ (AB0856_000921): DNA polymerase III subunit epsilon [K02342; EC 2.7.7.7]
- dnaX (AB0856_003325): DNA polymerase III subunit gamma/tau [K02343; EC 2.7.7.7]
- mutS (AB0856_003404): DNA mismatch repair protein MutS [K03555]
- mutL (AB0856_003699): DNA mismatch repair protein MutL [K03572]
- mutH (AB0856_003191): DNA mismatch repair protein MutH [K03573]
- xseA (AB0856_002466): exodeoxyribonuclease VII large subunit [K03601; EC 3.1.11.6]
- xseB (AB0856_003366): exodeoxyribonuclease VII small subunit [K03602; EC 3.1.11.6]
- dam (AB0856_000074): DNA adenine methylase [K06223; EC 2.1.1.72]
- recJ (AB0856_001025): single-stranded-DNA-specific exonuclease [K07462; EC 3.1.-.-]
- exoX (AB0856_000808): exodeoxyribonuclease X [K10857; EC 3.1.11.-]

Name of this pathway: Mismatch repair - Xenorhabdus stockiae
KEGG pathway xsk03430
Class: Genetic Information Processing > Replication and repair
